Pathway: Pantothenate and CoA biosynthesis - Janibacter indicus
KEGG pathway jte00770
Organism: Janibacter indicus (Prokaryotes > Bacteria > Actinomycetota > Janibacter)
Derived from the reference map by orthology, which does not show that the pathway is active here.
Class: Metabolism > Metabolism of cofactors and vitamins

## Pantothenate biosynthesis, valine/L-aspartate => pantothenate (module M00119, complete in this genome)
(1) L-Valine <=> 3-Methyl-2-oxobutanoic acid. L-Valine + 2-Oxoglutarate <=> 3-Methyl-2-oxobutanoic acid + L-Glutamate (R01214, EC 2.6.1.42). Catalysed by branched-chain amino acid aminotransferase: ASJ30_04650, ASJ30_07075.
(2) 3-Methyl-2-oxobutanoic acid => 2-Dehydropantoate. 5,10-Methylenetetrahydrofolate + 3-Methyl-2-oxobutanoic acid + H2O <=> Tetrahydrofolate + 2-Dehydropantoate (R01226, EC 2.1.2.11). Catalysed by 3-methyl-2-oxobutanoate hydroxymethyltransferase: ASJ30_09100.
(3) 2-Dehydropantoate <=> (R)-Pantoate. (R)-Pantoate + NADP+ <=> 2-Dehydropantoate + NADPH + H+ (R02472, EC 1.1.1.169). Catalysed by 2-dehydropantoate 2-reductase: ASJ30_14185.
(4) New starting compound: L-Aspartate => beta-Alanine. L-Aspartate <=> beta-Alanine + CO2 (R00489, EC 4.1.1.11). Catalysed by aspartate 1-decarboxylase: ASJ30_12770.
(5) (R)-Pantoate + beta-Alanine => Pantothenate. ATP + (R)-Pantoate + beta-Alanine <=> AMP + Diphosphate + Pantothenate (R02473, EC 6.3.2.1). Catalysed by pantoate--beta-alanine ligase: ASJ30_12775.

## Coenzyme A biosynthesis, pantothenate => CoA (module M00120, complete in this genome)
(1) Pantothenate => D-4'-Phosphopantothenate. ATP + Pantothenate <=> ADP + D-4'-Phosphopantothenate (R03018, EC 2.7.1.33). Catalysed by type I pantothenate kinase: ASJ30_12085.
(2) D-4'-Phosphopantothenate => (R)-4'-Phosphopantothenoyl-L-cysteine. CTP + D-4'-Phosphopantothenate + L-Cysteine <=> CMP + Diphosphate + (R)-4'-Phosphopantothenoyl-L-cysteine (R04231, EC 6.3.2.5). Catalysed by phosphopantothenoylcysteine decarboxylase / phosphopantothenate---cysteine ligase: ASJ30_08670.
(3) (R)-4'-Phosphopantothenoyl-L-cysteine => Pantetheine 4'-phosphate. (R)-4'-Phosphopantothenoyl-L-cysteine <=> Pantetheine 4'-phosphate + CO2 (R03269, EC 4.1.1.36). Catalysed by phosphopantothenoylcysteine decarboxylase / phosphopantothenate---cysteine ligase: ASJ30_08670.
(4) Pantetheine 4'-phosphate <=> Dephospho-CoA. ATP + Pantetheine 4'-phosphate <=> Diphosphate + Dephospho-CoA (R03035, EC 2.7.7.3). Catalysed by pantetheine-phosphate adenylyltransferase: ASJ30_04850.
(5) Dephospho-CoA => CoA. ATP + Dephospho-CoA <=> ADP + CoA (R00130, EC 2.7.1.24). Catalysed by dephospho-CoA kinase: coaE (ASJ30_08405).

## Further reactions
  CoA + Apo-[acyl-carrier protein] => Acyl-carrier protein + Adenosine 3',5'-bisphosphate. CoA + Apo-[acyl-carrier protein] <=> Adenosine 3',5'-bisphosphate + Acyl-carrier protein (R01625, EC 2.7.8.7, 2.7.8.-). Catalysed by holo-[acyl-carrier protein] synthase: ASJ30_12075; 4'-phosphopantetheinyl transferase: ASJ30_03405, ASJ30_03780, ASJ30_10605.
  Pyruvate => (S)-2-Acetolactate. (S)-2-Acetolactate + CO2 <=> 2 Pyruvate (R00226, EC 2.2.1.6). Catalysed by acetolactate synthase I/II/III large subunit: ASJ30_04620; acetolactate synthase I/III small subunit: ASJ30_04625.
  (S)-2-Acetolactate => (R)-2,3-Dihydroxy-3-methylbutanoate. (R)-2,3-Dihydroxy-3-methylbutanoate + NADP+ <=> (S)-2-Acetolactate + NADPH + H+ (R04439, EC 1.1.1.86). Catalysed by ketol-acid reductoisomerase: ASJ30_04630.
  (R)-2,3-Dihydroxy-3-methylbutanoate => 3-Methyl-2-oxobutanoic acid. (R)-2,3-Dihydroxy-3-methylbutanoate <=> 3-Methyl-2-oxobutanoic acid + H2O (R04441, EC 4.2.1.9). Catalysed by dihydroxy-acid dehydratase: ASJ30_04640.
  Pantetheine => Pantetheine 4'-phosphate. ATP + Pantetheine <=> ADP + Pantetheine 4'-phosphate (R02971, EC 2.7.1.33). Catalysed by type I pantothenate kinase: ASJ30_12085.
  N-((R)-Pantothenoyl)-L-cysteine => (R)-4'-Phosphopantothenoyl-L-cysteine. ATP + N-((R)-Pantothenoyl)-L-cysteine <=> ADP + (R)-4'-Phosphopantothenoyl-L-cysteine (R04391, EC 2.7.1.33). Catalysed by type I pantothenate kinase: ASJ30_12085.

## Modules complete in this genome
  Valine/isoleucine biosynthesis, pyruvate => valine / 2-oxobutanoate => isoleucine (M00019)
  Pantothenate biosynthesis, valine/L-aspartate => pantothenate (M00119)
  Coenzyme A biosynthesis, pantothenate => CoA (M00120)
